Energy Metabolism in Desulfosporosinus lacus DSM 15449
Subsystem of EMBL GEMs Desulfosporosinus lacus DSM 15449, a genome-scale metabolic model of Desulfosporosinus lacus DSM 15449. It holds 7 reactions and 10 genes.
The model file names no subsystems; reactions are grouped by the subsystem or pathway that their identifiers have in BiGG, VMH, KEGG or MetaCyc, so a group may be only a fragment of its pathway.

- 2 Fe3+ [extracellular space] + Ubiquinol [cytosol] → 2 Fe2+ [extracellular space] + 2 H+ [extracellular space] + Ubiquinone [cytosol]. Quinon:iron(III) oxidoreductase, no gene assigned.
- 3 H+ [cytosol] + NADH [cytosol] + Ubiquinone [cytosol] → NAD+ [cytosol] + 2 H+ [extracellular space] + Ubiquinol [cytosol]. NADH dehydrogenase, encoded by WP_073027787.1 or WP_073030933.1 or WP_073030935.1.
- 3 H+ + NADH + Ferredoxin (reduced form 4:2) → 2 H2 + NAD+ + Ferredoxin (oxidized form 4:2) in the cytosol. Ferredoxin NADH linked hydrogenase, encoded by WP_073027785.1 and WP_073027787.1 and WP_073029779.1.
- 2 H2 + NADP+ + Ferredoxin (oxidized form 4:2) ⇌ 3 H+ + NADPH + Ferredoxin (reduced form 4:2) in the cytosol. Ferredoxin NADPH linked hydrogenase, encoded by WP_073027785.1 and WP_073027787.1 and WP_073029779.1.
- FADH2 + 2 NAD+ + Ferredoxin (reduced form 4:2) ⇌ FAD + 2 NADH + Ferredoxin (oxidized form 4:2) in the cytosol. NAD:FAD oxidoreductase, encoded by WP_073029013.1 and WP_073029015.1.
- NADH + 2 Rubredoxin oxidized → H+ + NAD+ + 2 Rubredoxin reduced in the cytosol. Rubredoxin oxidoreductase, encoded by (WP_073029351.1 and WP_073033323.1) or (WP_073031723.1 and WP_073033323.1).
- 4 H+ + O2 + 4 Rubredoxin reduced → 2 H2O + 4 Rubredoxin oxidized in the cytosol. Rubredoxin oxygen reductase, no gene assigned.